Organism: Mycoplasma anserisalpingitidis. Proteins placed by automatic annotation (unreviewed entries).

Sub-pathway: D-glyceraldehyde 3-phosphate and glycerone phosphate from D-glucose
Step 2 of 4: glucose-6-phosphate isomerase (EC 5.3.1.9). Genes: pgi (FRW55_02015, A0A5B8J7A0)
  alpha-D-glucose 6-phosphate = beta-D-fructose 6-phosphate [RHEA:11816]
Step 3 of 4: 6-phosphofructokinase (EC 2.7.1.11). Genes: pfkA (FRW55_02600, A0A5B8JCK9)
  beta-D-fructose 6-phosphate + ATP = beta-D-fructose 1,6-bisphosphate + ADP + H(+) [RHEA:16109]

Sub-pathway: D-glyceraldehyde 3-phosphate from glycerone phosphate
Step 1 of 1: triose-phosphate isomerase (EC 5.3.1.1). Genes: tpiA (FRW55_00430, A0A5B8J680)
  D-glyceraldehyde 3-phosphate = dihydroxyacetone phosphate [RHEA:18585]

Sub-pathway: pyruvate from D-glyceraldehyde 3-phosphate
Step 2 of 5: phosphoglycerate kinase (EC 2.7.2.3). Genes: pgk (FRW55_01780, A0A5B8JZU7)
  (2R)-3-phosphoglycerate + ATP = (2R)-3-phospho-glyceroyl phosphate + ADP [RHEA:14801]
Step 3 of 5: phosphoglycerate mutase (2,3-diphosphoglycerate-dependent) (EC 5.4.2.11); phosphoglycerate mutase (2,3-diphosphoglycerate-independent) (EC 5.4.2.12). Genes: gpmI (FRW55_03735, A0A5B8K7H8)
  (2R)-2-phosphoglycerate = (2R)-3-phosphoglycerate [RHEA:15901]
Step 4 of 5: phosphopyruvate hydratase (EC 4.2.1.11). Genes: eno (FRW55_03680, A0A5B8JD96)
  (2R)-2-phosphoglycerate = phosphoenolpyruvate + H2O [RHEA:10164]
Step 5 of 5: pyruvate kinase (EC 2.7.1.40). Genes: pyk (E5LF64), pyk (FRW55_02785, A0A5B8JEE8)
  pyruvate + ATP = phosphoenolpyruvate + ADP + H(+) [RHEA:18157]

Pathway: glycolysis (carbohydrate degradation) in Mycoplasma anserisalpingitidis.
